Organism: Actinomadura hallensis. Proteins placed by automatic annotation (unreviewed entries).

Sub-pathway: L-leucine from 3-methyl-2-oxobutanoate
Step 1 of 4: 2-isopropylmalate synthase (EC 2.3.3.13). Genes: leuA (FHX41_4017, A0A543II94)
  3-methyl-2-oxobutanoate + acetyl-CoA + H2O = (2S)-2-isopropylmalate + CoA + H(+) [RHEA:21524]
Step 2 of 4: 3-isopropylmalate dehydratase (EC 4.2.1.33). Genes: leuC (FHX41_4290, A0A543IJ03), leuD (FHX41_4289, A0A543IJ14)
  (2R,3S)-3-isopropylmalate = (2S)-2-isopropylmalate [RHEA:32287]
Step 4 of 4: branched-chain-amino-acid transaminase (EC 2.6.1.42). Genes: FHX41_4326 (A0A543IJ46)
  L-isoleucine + 2-oxoglutarate = (S)-3-methyl-2-oxopentanoate + L-glutamate [RHEA:24801]
  L-leucine + 2-oxoglutarate = 4-methyl-2-oxopentanoate + L-glutamate [RHEA:18321]
  L-valine + 2-oxoglutarate = 3-methyl-2-oxobutanoate + L-glutamate [RHEA:24813]

Pathway: L-leucine biosynthesis (amino-acid biosynthesis) in Actinomadura hallensis.
